Chorismate biosynthesis in Lentilactobacillus curieae

Class: Metabolic intermediate biosynthesis. Proteins placed by automatic annotation (unreviewed entries).

Sub-pathway: chorismate from D-erythrose 4-phosphate and phosphoenolpyruvate
Step 2 of 7: 3-dehydroquinate synthase (EC 4.2.3.4). Genes: aroB (PL11_004165, A0A1S6QHT9)
  7-phospho-2-dehydro-3-deoxy-D-arabino-heptonate = 3-dehydroquinate + phosphate [RHEA:21968]
Step 3 of 7: 3-dehydroquinate dehydratase (EC 4.2.1.10). Genes: aroD (PL11_003125, A0A1S6QH94)
  3-dehydroquinate = 3-dehydroshikimate + H2O [RHEA:21096]
Step 4 of 7: shikimate dehydrogenase (NADP(+)) (EC 1.1.1.25). Genes: aroE (PL11_001365, A0A1S6QGB0)
  shikimate + NADP(+) = 3-dehydroshikimate + NADPH + H(+) [RHEA:17737]
Step 5 of 7: shikimate kinase (EC 2.7.1.71). Genes: aroK (PL11_001370, A0A1S6QGC6)
  shikimate + ATP = 3-phosphoshikimate + ADP + H(+) [RHEA:13121]
Step 6 of 7: 3-phosphoshikimate 1-carboxyvinyltransferase (EC 2.5.1.19). Genes: aroA (PL11_001380, A0A1S6QGB8)
  3-phosphoshikimate + phosphoenolpyruvate = 5-O-(1-carboxyvinyl)-3-phosphoshikimate + phosphate [RHEA:21256]
Step 7 of 7: chorismate synthase (EC 4.2.3.5). Genes: aroC (PL11_001385, A0A1S6QGC4)
  5-O-(1-carboxyvinyl)-3-phosphoshikimate = chorismate + phosphate [RHEA:21020]
